DTTP biosynthesis in Halarchaeum rubridurum

Class: Pyrimidine metabolism. Proteins placed by automatic annotation (unreviewed entries).

Member: thymidylate synthase (FAD) (EC 2.1.1.148). Genes: thyX (GCM10009017_27790, A0A830G5N0)
  dUMP + (6R)-5,10-methylene-5,6,7,8-tetrahydrofolate + NADPH + H(+) = dTMP + (6S)-5,6,7,8-tetrahydrofolate + NADP(+) [RHEA:29043]
